DTMP biosynthesis via salvage pathway in Mesorhizobium tianshanense

Class: Pyrimidine metabolism. Proteins placed by automatic annotation (unreviewed entries).

Sub-pathway: dTMP from thymine
Step 1 of 2: thymidine phosphorylase (EC 2.4.2.4); pyrimidine-nucleoside phosphorylase (EC 2.4.2.2). Genes: deoA (IQ26_04642, A0A562NGD1)
  thymidine + phosphate = 2-deoxy-alpha-D-ribose 1-phosphate + thymine [RHEA:16037]
